A KEGG organism pathway
Organism: Ehrlichia canis (Prokaryotes > Bacteria > Alphaproteobacteria > Ehrlichia)
The steps and any description are KEGG's general ones. This genome's genes are matched to them by orthology.

Reaction sequence 1 (genes listed for only part of it):
Step 1: Chorismate <=> 4-Hydroxybenzoate. Reaction R01302. No gene is listed for this step.
Step 2: 4-Hydroxybenzoate + all-trans-Polyprenyl diphosphate => 4-Hydroxy-3-polyprenylbenzoate. all-trans-Polyprenyl diphosphate + 4-Hydroxybenzoate <=> 4-Hydroxy-3-polyprenylbenzoate + Diphosphate (R05000, EC 2.5.1.39). Catalysed by 4-hydroxybenzoate polyprenyltransferase: Ecaj_0582, Ecaj_0581.
Step 3: 4-Hydroxy-3-polyprenylbenzoate => 2-Polyprenylphenol. Reaction R04985. No gene is listed for this step.
Step 4: 2-Polyprenylphenol => 2-Polyprenyl-6-hydroxyphenol. Reaction R08768. No gene is listed for this step.
Step 5: 2-Polyprenyl-6-hydroxyphenol => 2-Polyprenyl-6-methoxyphenol. 2-Polyprenyl-6-hydroxyphenol + S-Adenosyl-L-methionine <=> 2-Polyprenyl-6-methoxyphenol + S-Adenosyl-L-homocysteine (R08769, EC 2.1.1.222). Catalysed by 2-polyprenyl-6-hydroxyphenyl methylase / 3-demethylubiquinone-9 3-methyltransferase: Ecaj_0402.
Step 6: 2-Polyprenyl-6-methoxyphenol => 2-Methoxy-6-all-trans-polyprenyl-1,4-benzoquinol. 2-Polyprenyl-6-methoxyphenol + Oxygen <=> 2-Methoxy-6-all-trans-polyprenyl-1,4-benzoquinol + H2O (R12658, EC 1.14.13.-). Catalysed by 2-octaprenyl-6-methoxyphenol hydroxylase: Ecaj_0001.
Step 7: 2-Methoxy-6-all-trans-polyprenyl-1,4-benzoquinol => 5-Methoxy-2-methyl-3-(all-trans-polyprenyl)benzene-1,4-diol. S-Adenosyl-L-methionine + 2-Methoxy-6-all-trans-polyprenyl-1,4-benzoquinol <=> S-Adenosyl-L-homocysteine + 5-Methoxy-2-methyl-3-(all-trans-polyprenyl)benzene-1,4-diol (R09737, EC 2.1.1.201). Catalysed by demethylmenaquinone methyltransferase / 2-methoxy-6-polyprenyl-1,4-benzoquinol methylase: Ecaj_0806.
Step 8: 5-Methoxy-2-methyl-3-(all-trans-polyprenyl)benzene-1,4-diol => 3-Demethylubiquinol. 5-Methoxy-2-methyl-3-(all-trans-polyprenyl)benzene-1,4-diol + Reduced acceptor + Oxygen <=> 3-Demethylubiquinol + Acceptor + H2O (R12067, EC 1.14.99.60). Catalysed by 3-demethoxyubiquinol 3-hydroxylase: Ecaj_0225.
Step 9: 3-Demethylubiquinol => Ubiquinol. S-Adenosyl-L-methionine + 3-Demethylubiquinol <=> S-Adenosyl-L-homocysteine + Ubiquinol (R12657, EC 2.1.1.64). Catalysed by 2-polyprenyl-6-hydroxyphenyl methylase / 3-demethylubiquinone-9 3-methyltransferase: Ecaj_0402.

Further reactions:
Demethylmenaquinol => Menaquinol. Demethylmenaquinol + S-Adenosyl-L-methionine <=> Menaquinol + S-Adenosyl-L-homocysteine (R09736, EC 2.1.1.163). Catalysed by demethylmenaquinone methyltransferase / 2-methoxy-6-polyprenyl-1,4-benzoquinol methylase: Ecaj_0806.
Links 2-Polyprenyl-3-methyl-6-methoxy-1,4-benzoquinone and 2-Polyprenyl-3-methyl-5-hydroxy-6-methoxy-1,4-benzoquinone. 2-Polyprenyl-3-methyl-6-methoxy-1,4-benzoquinone + Reduced acceptor + Oxygen <=> 2-Polyprenyl-3-methyl-5-hydroxy-6-methoxy-1,4-benzoquinone + Acceptor + H2O (R08775, EC 1.14.13.-). Catalysed by 3-demethoxyubiquinol 3-hydroxylase: Ecaj_0225.
2-Polyprenyl-6-methoxyphenol + Oxygen <=> 2-Polyprenyl-6-methoxy-1,4-benzoquinone + H2O (R08773, EC 1.14.13.-). Catalysed by 2-octaprenyl-6-methoxyphenol hydroxylase: Ecaj_0001.
2-Polyprenyl-6-methoxy-1,4-benzoquinone + S-Adenosyl-L-methionine <=> 2-Polyprenyl-3-methyl-6-methoxy-1,4-benzoquinone + S-Adenosyl-L-homocysteine (R08774). Catalysed by demethylmenaquinone methyltransferase / 2-methoxy-6-polyprenyl-1,4-benzoquinol methylase: Ecaj_0806.

This pathway is Ubiquinone and other terpenoid-quinone biosynthesis - Ehrlichia canis.
KEGG pathway ecn00130
Class: Metabolism > Metabolism of cofactors and vitamins
